Organism: Panicum hallii
Source: PhalliiCyc enzyme list, placed on PMN pathways by enzyme name (computationally predicted pathway/genome database)

Reaction steps:
1. coenzyme A + propanoate + ATP => propanoyl-CoA + diphosphate + AMP (EC 6.2.1.17)
   enzyme: propanoate:CoA ligase (AMP-forming), encoded by Pahal.2G251600
2. propanoyl-CoA + an oxidized electron-transfer flavoprotein + H+ => acryloyl-CoA + a reduced electron-transfer flavoprotein (EC 1.3.8.1)
   no enzyme is linked to this step in the database
3. acryloyl-CoA + H2O <=> 3-hydroxypropanoyl-CoA (EC 4.2.1.116)
   no enzyme is linked to this step in the database
4. 3-hydroxypropanoyl-CoA + H2O => H+ + 3-hydroxypropanoate + coenzyme A (EC 3.1.2.4)
   no enzyme is linked to this step in the database
5. 3-hydroxypropanoate + NAD+ => 3-oxopropanoate + NADH + H+ (EC 1.1.1.59)
   no enzyme is linked to this step in the database
6. 3-oxopropanoate + L-alanine => β-alanine + pyruvate (EC 2.6.1.18)
   no enzyme is linked to this step in the database

Genes (1): Pahal.2G251600

The pathway described above is: β-alanine biosynthesis II

Identifier: PWY-3941
Synonyms: β-alanine biosynthesis from proprionate
Pathway class: β Alanine Biosynthesis
Evidence in the reference record: curator inference

Summary (from the reference record of this pathway):
General information: The existence of a biosynthetic pathway from propionate leading to the formation of β-alanine has been shown to exist in bacteria and plants [PMID 13905315]. In several plants, the synthesis of β-alanine from propionate has been shown by radiotracer ([14C]-propionate) experiments [PMID 13905315]. The exact intermediate steps of the biosynthesis are uncertain and almost no enzyme information is available for this pathway at the time of this review.
